Oxidative phosphorylation in Novosphingobium kunmingense

Class: Energy metabolism. Proteins placed by automatic annotation (unreviewed entries).

Member: cytochrome-c oxidase (EC 7.1.1.9). Genes: B0I00_0712 (A0A2N0I2W2), B0I00_1190 (A0A2N0I461)
  4 Fe(II)-[cytochrome c] + O2 + 8 H(+)(in) = 4 Fe(III)-[cytochrome c] + 2 H2O + 4 H(+)(out) [RHEA:11436]
Other members. Genes: B0I00_0715 (A0A2N0I2V7)
